Valine, leucine, and isoleucine metabolism in Geobacillus thermoleovorans KCTC 3570
Subsystem of EMBL GEMs Geobacillus thermoleovorans KCTC 3570, a genome-scale metabolic model of Geobacillus thermoleovorans KCTC 3570. It holds 19 reactions and 16 genes.
The model file names no subsystems; reactions are grouped by the subsystem or pathway that their identifiers have in BiGG, VMH, KEGG or MetaCyc, so a group may be only a fragment of its pathway.

1. 3-hydroxyisobutyryl-CoA hydrolase (3HBCOAHL), EC 3.1.2.4
   H2O + (S)-3-Hydroxyisobutyryl-CoA -> CoA + H+ + 3-Hydroxy-2-methylpropanoate  (cytosol)

2. Acetolactate synthase (ACLS), EC 2.2.1.6
   H+ + 2 Pyruvate -> (S)-2-Acetolactate + CO2  (cytosol)
   Genes: GT3570_RS09640 or GT3570_RS01860 or (ilvN and ilvB)

3. Ketol-acid reductoisomerase (2,3-dihydroxy-3-methylbutanoate) (KARA1), EC 1.1.1.86
   (R)-2,3-Dihydroxy-3-methylbutanoate + NADP+ <-> (S)-2-Acetolactate + H+ + NADPH  (cytosol)
   Genes: ilvC

4. Acyl CoA dehydrogenase  isobutyryl CoA (ACOADH2), EC 1.3.99.2
   O2 + 2 Isobutyryl-CoA -> 2 H2O + 2 2-Methylprop-2-enoyl-CoA  (cytosol)
   Genes: GT3570_RS07695 or GT3570_RS08250 or GT3570_RS14675

5. Dihydroxy-acid dehydratase (2,3-dihydroxy-3-methylbutanoate) (DHAD1), EC 4.2.1.9
   (R)-2,3-Dihydroxy-3-methylbutanoate -> 3-Methyl-2-oxobutanoate + H2O  (cytosol)
   Genes: ilvD

6. 2-isopropylmalate synthase (IPPS), EC 2.3.3.13
   3-Methyl-2-oxobutanoate + Acetyl-CoA + H2O -> 3-Carboxy-3-hydroxy-4-methylpentanoate + CoA + H+  (cytosol)
   Genes: GT3570_RS13025

7. 2-isopropylmalate hydratase (IPPMIb), EC 4.2.1.33
   2-Isopropylmaleate + H2O <-> 3-Carboxy-3-hydroxy-4-methylpentanoate  (cytosol)
   Genes: leuC and leuD

8. Valine dehydrogenase (VALDHr), EC 1.4.1.23, 1.4.1.9
   H2O + NAD+ + L-Valine <-> 3-Methyl-2-oxobutanoate + H+ + NADH + Ammonium  (cytosol)
   Genes: GT3570_RS11300

9. Valine transaminase (VALTA), EC 2.6.1.6
   2-Oxoglutarate + L-Valine <-> 3-Methyl-2-oxobutanoate + L-Glutamate  (cytosol)
   Genes: ilvE

10. Isoleucine transaminase (ILETA), EC 2.6.1.42
   2-Oxoglutarate + L-Isoleucine <-> (S)-3-Methyl-2-oxopentanoate + L-Glutamate  (cytosol)
   Genes: ilvE

11. Leucine transaminase (LEUTA), EC 2.6.1.67
   2-Oxoglutarate + L-Leucine <-> 4-Methyl-2-oxopentanoate + L-Glutamate  (cytosol)
   Genes: ilvE

12. L leucine dehydrogenase (LLEUDr), EC 1.4.1.9
   H2O + L-Leucine + NAD+ <-> 4-Methyl-2-oxopentanoate + H+ + NADH + Ammonium  (cytosol)
   Genes: GT3570_RS11300

13. 3-isopropylmalate dehydrogenase (IPMD), EC 1.1.1.85
   3-Carboxy-2-hydroxy-4-methylpentanoate + NAD+ -> 3-Carboxy-4-methyl-2-oxopentanoate + H+ + NADH  (cytosol)
   Genes: leuB

14. 2-Oxo-4-methyl-3-carboxypentanoate decarboxylation (OMCDC), EC 1.1.1.85
   3-Carboxy-4-methyl-2-oxopentanoate + H+ -> 4-Methyl-2-oxopentanoate + CO2  (cytosol)
   Genes: none (spontaneous)

15. 3-isopropylmalate dehydratase (IPPMIa), EC 4.2.1.33
   3-Carboxy-2-hydroxy-4-methylpentanoate <-> 2-Isopropylmaleate + H2O  (cytosol)
   Genes: leuC and leuD

16. L-threonine deaminase (THRD_L), EC 4.3.1.19
   L-Threonine -> 2-Oxobutanoate + Ammonium  (cytosol)
   Genes: ilvA or ilvA

17. 2-aceto-2-hydroxybutanoate synthase (ACHBS), EC 2.2.1.6
   2-Oxobutanoate + H+ + Pyruvate -> (S)-2-Aceto-2-hydroxybutanoate + CO2  (cytosol)
   Genes: ilvN and ilvB

18. Ketol-acid reductoisomerase (2-Acetolactate) (KARA2), EC 1.1.1.86
   (S)-2-Aceto-2-hydroxybutanoate + H+ + NADPH <-> (R)-2,3-Dihydroxy-3-methylpentanoate + NADP+  (cytosol)
   Genes: ilvC

19. Dihydroxy-acid dehydratase (2,3-dihydroxy-3-methylpentanoate) (DHAD2), EC 4.2.1.9
   (R)-2,3-Dihydroxy-3-methylpentanoate -> (S)-3-Methyl-2-oxopentanoate + H2O  (cytosol)
   Genes: ilvD